One subsystem of EMBL GEMs Komagataeibacter xylinus E25, a genome-scale metabolic model of Komagataeibacter xylinus E25: 16 reactions and 7 genes.
The model file names no subsystems; reactions are grouped by the subsystem or pathway that their identifiers have in BiGG, VMH, KEGG or MetaCyc, so a group may be only a fragment of its pathway.

1. 3,4DHBZt2
   3,4-Dihydroxybenzoate [extracellular space] <=> 3,4-Dihydroxybenzoate [periplasm]

2. 4-Hydroxybenzoate transport (extracellular)
   4-Hydroxybenzoate [extracellular space] <=> 4-Hydroxybenzoate [periplasm]
   Genes: WP_025439400.1 or WP_038508237.1

3. Arsenate transporter (extracellular to periplasm)
   Arsenate [extracellular space] <=> Arsenate [periplasm]
   Genes: WP_025439400.1 or WP_038508237.1

4. Benzoate transport via diffusion (extracellular to periplasm)
   Benzoate [extracellular space] <=> Benzoate [periplasm]
   Genes: WP_025439400.1 or WP_038508237.1

5. Fe-enterobactin transport via ton system (extracellular)
   Fe-enterobactin [extracellular space] + H+ [periplasm] => H+ [cytosol] + Fe-enterobactin [periplasm]

6. Guanine transport via diffusion (extracellular to periplasm)
   Guanine [extracellular space] <=> Guanine [periplasm]
   Genes: WP_025439400.1 or WP_038508237.1

7. 4-hydroxyphenylacetate transport via diffusion (extracellular to periplasm)
   4-Hydroxyphenylacetate [extracellular space] <=> 4-Hydroxyphenylacetate [periplasm]
   Genes: WP_025438677.1 or WP_025439896.1

8. KDO(2)-lipid IV A transport via vector (periplasm to extracellular)
   KDO(2)-lipid IV(A) [periplasm] => KDO(2)-lipid IV(A) [extracellular space]

9. Nitrogen exchange, diffusion (extra-organism to periplasm)
   Nitrogen [extracellular space] <=> Nitrogen [periplasm]
   Genes: WP_025439400.1 or WP_038508237.1

10. Oxalate:Formate antiporter (extracellular to periplasm)
   Oxalate [extracellular space] <=> Oxalate [periplasm]
   Genes: WP_025439400.1 or WP_038508237.1

11. Toluene  outer membrane porin transport
   Toluene [extracellular space] <=> Toluene [periplasm]
   Genes: WP_025439400.1 or WP_038508237.1

12. Vanillate transport via diffusion  extracellular to periplasm
   Vanillate [extracellular space] <=> Vanillate [periplasm]

13. Novobiocin transport via diffusion (extracellular to periplasm)
   Novobiocin [extracellular space] <=> Novobiocin [periplasm]
   Genes: none (spontaneous)

14. Novobiocin transport via TolC system
   H+ [periplasm] + Novobiocin [periplasm] => H+ [cytosol] + Novobiocin [extracellular space]
   Genes: WP_025437869.1 and WP_025439544.1 and WP_025439545.1

15. Rifampin transport via diffusion (extracellular to periplasm)
   Rifampin [extracellular space] <=> Rifampin [periplasm]
   Genes: none (spontaneous)

16. Rifampin transport via TolC system
   H+ [periplasm] + Rifampin [periplasm] => H+ [cytosol] + Rifampin [extracellular space]
   Genes: WP_025437869.1 and WP_025439544.1 and WP_025439545.1

Subsystem: Transport, Outer Membrane